Pathway: Phototransduction - fly - Clupea harengus (Atlantic herring)
KEGG pathway char04745
Organism: Clupea harengus (Atlantic herring) (Eukaryotes > Animals > Fishes > other Teleostei)
The steps and any description are KEGG's general ones. This genome's genes are matched to them by orthology.
Class: Organismal Systems > Sensory system

Phototransduction is the process that converts the signal of light (photons) into a change of membrane potential in photoreceptor cells. Drosophila visual signaling is initiated with the activation of rhodopsin by light. Rhodopsin is composed of a protein, opsin, covalently linked to a chromophore, 3-hydroxy-11-cis-retinal. Upon absorption of a light photon the chromophore is isomerized from the 11-cis to the all-trans configuration which induces a structural change that activates the opsin. This photoconversion activates heterotrimeric Gq protein via GTP-GDP exchange, releasing the G(alpha)q subunit. G(alpha)q activates PLC, generating InsP3 and DAG from PIP2. DAG may further release polyunsaturated fatty acids (PUFAs) via action of DAG lipase. This reaction leads to the opening of cation-selective channels (trp and trpl genes) and causes the depolarization of the photoreceptor cells. The transduction proteins rhodopsin, G(alpha)q, PLC, PKC, TRP, and TRPL are coordinated by a polymer of INAD scaffold proteins.

[Interactions and regulation (reference wiring, genes placed by orthology)]
* calm1b group (calm1b, calm1a, calm3a, calml4a, calm2a, calm3b, calm2b, 105895920 [CALM], 105912814 [CALM]) binds myo3a group (myo3a, myo3b, 116224392 [MYO3], 122130692 [MYO3]).
* myo3a group binds actb1/actb2.
* gnaq/gng13b/gng13a activates plcb3 group (plcb3, plcb2, plcb1, plcb4a, plcb4b, plcb1l).
* plcb3 group activates Diacylglycerol and D-myo-Inositol 1,4,5-trisphosphate.
* Diacylglycerol activates prkcab/prkcaa.
* prkcab/prkcaa activates trpc4b/105893230 [TRPC4] by phosphorylation.
* D-myo-Inositol 1,4,5-trisphosphate activates itpr1a/itpr1b.
* Arachidonate activates trpc4b/105893230 [TRPC4].
* Calcium cation activates prkcab/prkcaa.
* Calcium cation binds calm1b group.
* Calcium cation acts indirectly on trpc4b/105893230 [TRPC4].

[Genes]
* grk3 (105890237): beta-adrenergic receptor kinase 2 isoform X1 [K00910; EC 2.7.11.15]
* calm1b (105892971): calmodulin-1 [K02183]
* calm1a (105894932): calmodulin-1a [K02183]
* 105895920: calglandulin [K02183]
* calm3a (105899721): calmodulin 3a (phosphorylase kinase, delta) [K02183]
* calml4a (105899742): calmodulin-like protein 4a [K02183]
* calm2a (105900055): calmodulin 2a (phosphorylase kinase, delta) [K02183]
* calm3b (105911337): calmodulin 3b (phosphorylase kinase, delta) [K02183]
* 105912814: calmodulin-like protein 4 [K02183]
* calm2b (122130990): calmodulin-1-like [K02183]
* prkcab (105892049): protein kinase C alpha type isoform X2 [K02677; EC 2.7.11.13]
* prkcaa (105900227): protein kinase C, alpha, a isoform X1 [K02677; EC 2.7.11.13]
* camk2b2 (105889509): calcium\/calmodulin-dependent protein kinase type II subunit beta isoform X2 [K04515; EC 2.7.11.17]
* camk2g1 (105892792): calcium\/calmodulin-dependent protein kinase (CaM kinase) II gamma 1 [K04515; EC 2.7.11.17]
* 105893860: calcium\/calmodulin-dependent protein kinase type II subunit beta isoform X4 [K04515; EC 2.7.11.17]
* camk2g2 (105900279): calcium\/calmodulin-dependent protein kinase type II subunit gamma [K04515; EC 2.7.11.17]
* camk2d2 (105904015): calcium\/calmodulin-dependent protein kinase type II delta 2 chain isoform X6 [K04515; EC 2.7.11.17]
* camk2a (105904607): calcium\/calmodulin-dependent protein kinase type II subunit alpha isoform X2 [K04515; EC 2.7.11.17]
* 105907237: calcium\/calmodulin-dependent protein kinase type II delta 1 chain isoform X1 [K04515; EC 2.7.11.17]
* gng13b (105899943): guanine nucleotide-binding protein G(I)/G(S)/G(O) subunit gamma-13 [K04547]
* gng13a (116219915): guanine nucleotide-binding protein G(I)/G(S)/G(O) subunit gamma-13 [K04547]
* gnaq (105890514): guanine nucleotide-binding protein G(q) subunit alpha [K04634]
* itpr1a (105900774): inositol 1,4,5-triphosphate receptor type 1 [K04958]
* itpr1b (105909947): inositol 1,4,5-triphosphate receptor type 1 [K04958]
* 105893230: transient receptor potential cation channel subfamily C member 4 [K04967]
* trpc4b (105909259): transient receptor potential cation channel subfamily C member 4 [K04967]
* actb1 (105910547): actin, cytoplasmic 1 [K05692]
* actb2 (122129504): actin, cytoplasmic 2 [K05692]
* plcb3 (105894140): LOW QUALITY PROTEIN: 1-phosphatidylinositol 4,5-bisphosphate phosphodiesterase beta-3 [K05858; EC 3.1.4.11]
* plcb2 (105908175): 1-phosphatidylinositol 4,5-bisphosphate phosphodiesterase beta-2 [K05858; EC 3.1.4.11]
* plcb1 (105909410): 1-phosphatidylinositol 4,5-bisphosphate phosphodiesterase beta-1 isoform X1 [K05858; EC 3.1.4.11]
* plcb4a (105909428): 1-phosphatidylinositol 4,5-bisphosphate phosphodiesterase beta-4 isoform X3 [K05858; EC 3.1.4.11]
* plcb4b (105910660): 1-phosphatidylinositol 4,5-bisphosphate phosphodiesterase beta-4 isoform X1 [K05858; EC 3.1.4.11]
* plcb1l (105910663): 1-phosphatidylinositol 4,5-bisphosphate phosphodiesterase beta-1-like [K05858; EC 3.1.4.11]
* myo3a (105889232): LOW QUALITY PROTEIN: myosin-IIIa [K08834; EC 2.7.11.1]
* myo3b (105903008): myosin-IIIb [K08834; EC 2.7.11.1]
* 116224392: myosin-IIIa-like [K08834; EC 2.7.11.1]
* 122130692: LOW QUALITY PROTEIN: myosin-IIIa-like [K08834; EC 2.7.11.1]
* daglb (105888896): sn1-specific diacylglycerol lipase [K13806; EC 3.1.1.116]
* dagla (105891091): sn1-specific diacylglycerol lipase [K13806; EC 3.1.1.116]
* ppef2a (105907542): serine/threonine-protein phosphatase with EF-hands 2 [K13807; EC 3.1.3.16]
